Anaplerotic Reactions in Pseudodonghicola xiamenensis DSM 18339
Subsystem of EMBL GEMs Pseudodonghicola xiamenensis DSM 18339, a genome-scale metabolic model of Pseudodonghicola xiamenensis DSM 18339. It holds 6 reactions and 9 genes.
The model file names no subsystems; reactions are grouped by the subsystem or pathway that their identifiers have in BiGG, VMH, KEGG or MetaCyc, so a group may be only a fragment of its pathway.

reaction | equation | compartment | EC | gene rule | PMID
ICL: Isocitrate lyase | Isocitrate → Glyoxylate + Succinate | cytosol | 4.1.3.1 | WP_028093166.1 | -
MALS: Malate synthase | Acetyl-CoA + Glyoxylate + H2O → Coenzyme A + H+ + L-Malate | cytosol | 2.3.3.9 | WP_028093167.1 or WP_028093657.1 | -
ME2: Malic enzyme (NADP) | L-Malate + Nicotinamide adenine dinucleotide phosphate → CO2 + Nicotinamide adenine dinucleotide phosphate - reduced + Pyruvate | cytosol | 1.1.1.40 | WP_028092743.1 or WP_028093578.1 | -
PPA: Inorganic diphosphatase | H2O + Diphosphate → H+ + 2 Phosphate | cytosol | 3.6.1.1 | WP_028091928.1 or WP_028094589.1 or WP_028094695.1 | -
PPA2: Inorganic triphosphatase | H2O + Inorganic triphosphate → H+ + Phosphate + Diphosphate | cytosol | 3.6.1.25 | WP_028091928.1 or WP_028094695.1 | -
PPCK: Phosphoenolpyruvate carboxykinase | ATP + Oxaloacetate → ADP + CO2 + Phosphoenolpyruvate | cytosol | 4.1.1.49 | WP_028094808.1 | -

Genes: WP_028093166.1, WP_028093167.1, WP_028093657.1, WP_028092743.1, WP_028093578.1, WP_028091928.1, WP_028094589.1, WP_028094695.1, WP_028094808.1